cardiolipin biosynthesis II

Organism: Zea mays Ki3
Source: MaizeGDB_E2P2_Ki3 E2P2 pathway table (computationally predicted pathway/genome database)

Identifier: PWY-5269
Pathway class: Cardiolipin Biosynthesis
Linked pathways: a CDP-diacylglycerol -> CDP-diacylglycerol biosynthesis I
Evidence in the reference record: computational

Summary (from the reference record of this pathway):
a cardiolipin is an anionic membrane phospholipid. Along with phosphatidylglycerol, the anionic lipids are important for the biogenesis and function of membranes. Cardiolipin is present in the plasma membrane of bacteria and in the mitochondrial membrane in eukaryotes. A main difference exists between bacterial and eukaryotic cardiolipin biosynthesis; In bacteria cardiolipin is formed by the condensation of two molecules of a phosphatidylglycerol, while in eukaryotes it is formed from one molecule of a CDP-diacylglycerol and one molecule of a phosphatidylglycerol. In all eukaryotes, cardiolipin biosynthesis occurs in the inner mitochondrial membrane [PMID 15811335]. In mung bean mitochondria, the phosphatidylglycerolphosphate phosphatase activity is much higher than the phosphatidylglycerolphosphate synthase activity, resulting in a quick turn over of phosphatidylglycerolphosphate to phosphatidylglycerol [PMID 12232283]. In fact, phosphatidylglycerolphosphate is not detected in mitochondrial membranes of mung beans. It is noteworthy that, in addition to being synthesized in mitochondria, phosphatidylglycerol may also be imported from the endoplasmic reticulum to serve as the cardiolipin precursor [PMID 12609031]. The reaction catalyzed by phosphatidylglycerolphosphate synthase is the rate-limiting step of cardiolipin biosynthesis.

Reaction steps:
1. a CDP-diacylglycerol + sn-glycerol 3-phosphate => CMP + a phosphatidylglycerophosphate + H+ (EC 2.7.8.5; PHOSPHAGLYPSYN-RXN)
   enzyme: CDP-diacylglycerol--glycerol-3-phosphate 1-phosphatidyltransferase, encoded by Zm00029ab156200
2. a phosphatidylglycerophosphate + H2O => a phosphatidylglycerol + phosphate (EC 3.1.3.27; PGPPHOSPHA-RXN)
   enzyme: phosphatidylglycerophosphatase, encoded by Zm00029ab155980
3. a CDP-diacylglycerol + a phosphatidylglycerol => a cardiolipin + CMP + H+ (EC 2.7.8.41; RXN-8141)
   enzyme: cardiolipin synthase (CMP-forming), encoded by Zm00029ab013390, Zm00029ab414120

Genes (4): Zm00029ab156200, Zm00029ab155980, Zm00029ab013390, Zm00029ab414120
